Pathway: Protein export - Methylocella tundrae
KEGG pathway mtun03060
Organism: Methylocella tundrae (Prokaryotes > Bacteria > Alphaproteobacteria > Methylocella)
Genes are placed on KEGG's reference pathway by orthology. The organism may not use every step.
Class: Genetic Information Processing > Folding, sorting and degradation

Genes:
- MISCRNA1-1: signal recognition particle 4.5S RNA [K01983]
- secA (MTUNDRAET4_2970): preprotein translocase subunit, ATPase [K03070; EC 7.4.2.8]
- secB (MTUNDRAET4_0452): Protein-export protein SecB [K03071]
- secE (MTUNDRAET4_4216): Protein translocase subunit SecE [K03073]
- secF (MTUNDRAET4_3954): preprotein translocase subunit SecF [K03074]
- MTUNDRAET4_1099: preprotein translocase subunit SecG [K03075]
- secY (MTUNDRAET4_1472): preprotein translocase membrane subunit [K03076]
- lepB (MTUNDRAET4_1397): Signal peptidase I [K03100; EC 3.4.21.89]
- lspA (MTUNDRAET4_3958): Lipoprotein signal peptidase [K03101; EC 3.4.23.36]
- ffh (MTUNDRAET4_3926): Signal Recognition Particle (SRP) component with 4.5S RNA (ffs) [K03106; EC 3.6.5.4]
- MTUNDRAET4_2117: fused signal recognition particle receptor [K03110]
- tatA (MTUNDRAET4_1505): sec-independent protein translocase protein TatA [K03116]
- tatB (MTUNDRAET4_1504): sec-independent protein translocase protein TatB [K03117]
- yajC (MTUNDRAET4_3952): Sec translocon accessory complex subunit YajC [K03210]
- MTUNDRAET4_0595: YidC/Oxa1 family membrane protein insertase [K03217]
- yidC (MTUNDRAET4_3500): Membrane protein insertase YidC [K03217]
- secD (MTUNDRAET4_3953): Protein translocase subunit SecD [K12257]
